Pathway: Benzoate degradation - Corynebacterium ammoniagenes
KEGG pathway camg00362
Organism: Corynebacterium ammoniagenes (Prokaryotes > Bacteria > Actinomycetota > Corynebacterium)
Derived from the reference map by orthology, which does not show that the pathway is active here.
Class: Metabolism > Xenobiotics biodegradation and metabolism

[Catechol ortho-cleavage, catechol => 3-oxoadipate (module M00568, complete in this genome)]
Step 1: Catechol => cis,cis-Muconate. Catechol + Oxygen <=> cis,cis-Muconate (R00817, EC 1.13.11.1). Catalysed by catechol 1,2-dioxygenase: CAMM_12505.
Step 2: cis,cis-Muconate <=> (S)-5-Oxo-2,5-dihydrofuran-2-acetate (R06989, EC 5.5.1.1). Catalysed by muconate cycloisomerase: CAMM_12510.
Step 3: (S)-5-Oxo-2,5-dihydrofuran-2-acetate <=> 2-Oxo-2,3-dihydrofuran-5-acetate (R06990, EC 5.3.3.4). Catalysed by muconolactone D-isomerase: CAMM_12515.
Step 4: 2-Oxo-2,3-dihydrofuran-5-acetate => 3-Oxoadipate. 2-Oxo-2,3-dihydrofuran-5-acetate + H2O <=> 3-Oxoadipate (R02991, EC 3.1.1.24). Catalysed by 3-oxoadipate enol-lactonase: CAMM_12475.

[Further reactions]
* Cyclohexane-1-carboxylate => trans-4-Hydroxycyclohexanecarboxylate. Cyclohexane-1-carboxylate + 2 Reduced ferredoxin + Oxygen + 2 H+ <=> trans-4-Hydroxycyclohexanecarboxylate + 2 Oxidized ferredoxin + H2O (R13327, EC 1.14.15.40). Catalysed by 3-phenylpropionate/trans-cinnamate dioxygenase ferredoxin reductase component: CAMM_10640.
* 2-Hydroxymuconate semialdehyde => 2-Hydroxy-2,4-pentadienoate. 2-Hydroxy-2,4-pentadienoate + Formate <=> 2-Hydroxymuconate semialdehyde + H2O (R02604, EC 3.7.1.9). Catalysed by 2-hydroxymuconate-semialdehyde hydrolase: CAMM_02590.
* 2-Hydroxy-2,4-pentadienoate => 4-Hydroxy-2-oxopentanoate. 2-Hydroxy-2,4-pentadienoate + H2O <=> 4-Hydroxy-2-oxopentanoate (R02601, EC 4.2.1.80). Catalysed by 2-keto-4-pentenoate hydratase: CAMM_02605.
* 4-Hydroxy-2-oxopentanoate => Acetaldehyde + Pyruvate. Acetaldehyde + Pyruvate <=> 4-Hydroxy-2-oxopentanoate (R00750, EC 4.1.3.39). Catalysed by 4-hydroxy 2-oxovalerate aldolase: CAMM_02595.
* Acetaldehyde <=> Acetyl-CoA. Acetaldehyde + CoA + NAD+ <=> Acetyl-CoA + NADH + H+ (R00228, EC 1.2.1.10). Catalysed by acetaldehyde dehydrogenase: CAMM_02600.
* 2-Maleylacetate => 3-Oxoadipate. 3-Oxoadipate + NAD+ <=> 2-Maleylacetate + NADH + H+ (R02988, EC 1.3.1.32). Catalysed by maleylacetate reductase: CAMM_03445.
* 2-Maleylacetate => 3-Oxoadipate. 3-Oxoadipate + NADP+ <=> 2-Maleylacetate + NADPH + H+ (R02989, EC 1.3.1.32). Catalysed by maleylacetate reductase: CAMM_03445.
* 3,4-Dihydroxybenzoate => 3-Carboxy-cis,cis-muconate. 3,4-Dihydroxybenzoate + Oxygen <=> 3-Carboxy-cis,cis-muconate (R01631, EC 1.13.11.3). Catalysed by protocatechuate 3,4-dioxygenase, alpha subunit: CAMM_03370; protocatechuate 3,4-dioxygenase, beta subunit: CAMM_03365.
* 3-Carboxy-cis,cis-muconate => 2-Carboxy-2,5-dihydro-5-oxofuran-2-acetate. 2-Carboxy-2,5-dihydro-5-oxofuran-2-acetate <=> 3-Carboxy-cis,cis-muconate (R03307, EC 5.5.1.2). Catalysed by 3-carboxy-cis,cis-muconate cycloisomerase: CAMM_03375.
* 2-Carboxy-2,5-dihydro-5-oxofuran-2-acetate <=> 2-Oxo-2,3-dihydrofuran-5-acetate. 2-Carboxy-2,5-dihydro-5-oxofuran-2-acetate <=> 2-Oxo-2,3-dihydrofuran-5-acetate + CO2 (R03470, EC 4.1.1.44). Catalysed by 4-carboxymuconolactone decarboxylase: CAMM_03380, CAMM_08845.
* 4-Hydroxybenzoate <=> 3,4-Dihydroxybenzoate. 4-Hydroxybenzoate + Oxygen + NADPH + H+ <=> 3,4-Dihydroxybenzoate + NADP+ + H2O (R01298, EC 1.14.13.2). Catalysed by p-hydroxybenzoate 3-monooxygenase: CAMM_06085.
* Glutaryl-CoA => Crotonoyl-CoA. Glutaryl-CoA + Electron-transferring flavoprotein <=> Crotonoyl-CoA + Reduced electron-transferring flavoprotein + CO2 (R02488, EC 1.3.8.6). Catalysed by glutaryl-CoA dehydrogenase: CAMM_03845.
* Crotonoyl-CoA => (S)-3-Hydroxybutanoyl-CoA. (S)-3-Hydroxybutanoyl-CoA <=> Crotonoyl-CoA + H2O (R03026, EC 4.2.1.17). Catalysed by enoyl-CoA hydratase: CAMM_03825.
* (S)-3-Hydroxybutanoyl-CoA => Acetoacetyl-CoA. (S)-3-Hydroxybutanoyl-CoA + NADP+ <=> Acetoacetyl-CoA + NADPH + H+ (R01976, EC 1.1.1.157). Catalysed by 3-hydroxybutyryl-CoA dehydrogenase: CAMM_12420.
* Acetoacetyl-CoA => Acetyl-CoA. 2 Acetyl-CoA <=> CoA + Acetoacetyl-CoA (R00238, EC 2.3.1.9). Catalysed by acetyl-CoA C-acetyltransferase: CAMM_03815, CAMM_12470.
* Benzoate => (1R,6S)-1,6-Dihydroxycyclohexa-2,4-diene-1-carboxylate. Benzoate + NADH + H+ + Oxygen <=> (1R,6S)-1,6-Dihydroxycyclohexa-2,4-diene-1-carboxylate + NAD+ (R05621, EC 1.14.12.10). Catalysed by benzoate/toluate 1,2-dioxygenase subunit alpha: CAMM_12500; benzoate/toluate 1,2-dioxygenase subunit beta: CAMM_12495.
* (1R,6S)-1,6-Dihydroxycyclohexa-2,4-diene-1-carboxylate => Catechol. (1R,6S)-1,6-Dihydroxycyclohexa-2,4-diene-1-carboxylate + NAD+ <=> Catechol + NADH + CO2 + H+ (R00813, EC 1.3.1.25). Catalysed by dihydroxycyclohexadiene carboxylate dehydrogenase: benD (CAMM_12485).
* Benzoate => (1R,6S)-1,6-Dihydroxycyclohexa-2,4-diene-1-carboxylate. Benzoate + NADPH + H+ + Oxygen <=> (1R,6S)-1,6-Dihydroxycyclohexa-2,4-diene-1-carboxylate + NADP+ (R05622, EC 1.14.12.10). Catalysed by benzoate/toluate 1,2-dioxygenase subunit alpha: CAMM_12500; benzoate/toluate 1,2-dioxygenase subunit beta: CAMM_12495.

[Modules complete in this genome]
* Catechol ortho-cleavage, catechol => 3-oxoadipate (M00568)
